Organism: Selaginella moellendorffii
Source: PlantRegMap
Method: promoter scan with the factor's binding motif, no further support

Genes with the motif in their promoter (412):
49252, 271040, 421629, 406162, 424759, 421194, 442673, 141788, 437513, 447839, 422369, 109639, 416889, 61965, 7297, 437530, 439080, 431307, 443347, 165504, 416831, 77462, 230624, 409623, 86204,
447833, 412398, 143895, 141980, 185511, 111629, 121729, 410939, 416311, 424331, 110434, 410255, 183082, 425516, 413296, 94277, 13829, 77030, 409629, 74002, 172580, 430529, 91359, 75154, 419691,
170257, 409239, 75168, 438247, 447286, 439201, 89049, 231450, 408947, 232066, 227430, 411109, 403653, 419452, 9085, 89106, 437721, 75546, 422106, 427078, 404473, 431034, 408337, 99632, 76454,
448886, 84339, 231182, 77032, 417592, 409193, 37468, 271148, 442782, 124083, 123043, 439256, 423360, 171031, 148610, 72109, 406559, 271126, 97797, 82738, 48885, 406148, 102953, 422830, 418782,
39816, 161485, 418983, 12822, 415317, 51970, 425588, 133041, 424313, 422040, 111351, 402400, 402861, 81490, 42348, 93522, 148450, 29340, 87459, 412138, 427616, 431142, 402568, 78436, 235257,
19115, 57136, 445643, 417242, 405186, 90262, 166386, 63572, 164593, 30579, 39244, 418647, 87327, 167524, 231107, 411162, 444912, 75833, 404136, 271048, 230012, 27523, 426562, 86129, 413909,
97411, 406167, 35114, 100582, 438284, 430194, 78525, 404413, 18298, 406265, 270414, 59805, 411667, 29269, 51300, 74141, 417753, 409708, 417591, 266905, 266927, 81996, 421987, 8068, 426706,
413910, 411252, 421556, 70033, 440901, 441097, 426492, 412569, 227322, 13935, 119777, 74040, 167777, 270960, 443192, 406844, 228312, 411022, 148941, 427903, 419447, 80911, 170735, 170677, 112052,
117290, 96553, 97987, 438048, 89681, 441121, 421956, 269635, 415694, 100378, 425314, 428392, 73861, 410868, 405260, 76816, 428997, 420303, 416393, 79753, 127736, 148966, 410693, 75198, 65231,
174818, 125835, 438082, 437902, 441949, 127559, 403651, 124564, 413034, 443018, 416882, 443944, 227647, 111998, 111377, 444706, 74622, 91784, 440287, 73601, 408232, 418664, 405348, 103302, 447028,
430959, 429753, 444118, 175887, 131271, 415975, 183371, 77373, 411161, 98831, 140876, 424394, 406166, 71342, 403694, 158150, 127066, 139062, 119068, 136772, 418329, 405160, 46218, 132132, 103272,
230650, 125433, 113883, 403392, 233579, 98138, 270693, 41586, 148739, 429269, 49592, 417729, 112120, 80757, 233154, 438201, 110345, 117959, 45528, 444435, 402605, 85621, 430932, 431511, 131526,
424601, 443640, 428388, 179722, 26992, 77296, 146571, 442701, 418051, 271022, 408653, 431926, 100267, 427574, 228207, 95926, 121554, 408298, 431933, 404776, 410942, 422900, 134310, 34767, 437722,
441098, 93085, 231970, 7969, 171028, 126936, 151471, 448687, 442263, 124621, 170018, 410562, 402399, 416459, 52199, 437235, 38729, 14131, 73707, 172623, 167575, 441902, 75506, 404515, 14013,
405975, 440900, 114128, 84756, 2636, 402607, 441635, 179725, 88753, 117345, 29361, 54466, 404554, 140547, 407294, 408718, 4662, 441324, 99910, 172571, 406585, 170737, 60006, 448537, 418649,
440870, 424041, 443679, 432580, 79158, 32333, 444608, 77385, 404512, 407511, 6905, 154280, 71323, 430080, 126967, 231673, 418206, 159093, 414018, 407438, 410761, 416830, 408336, 267228, 267619,
138235, 438273, 109750, 402609, 419914, 444176, 431733, 87233, 118126, 178068, 437216, 158887

Regulon: 69566 targets
